Penicillin and cephalosporin biosynthesis - Streptomyces tendae
KEGG pathway stee00311
Organism: Streptomyces tendae (Prokaryotes > Bacteria > Actinomycetota > Streptomyces)
Genes are placed on KEGG's reference pathway by orthology. The organism may not use every step.
Only part of this genome's gene assignments is listed here.
Class: Metabolism > Biosynthesis of other secondary metabolites

Reactions:
* Cephalosporin C => (7R)-7-(5-Carboxy-5-oxopentanoyl)aminocephalosporinate. Cephalosporin C + H2O + Oxygen <=> (7R)-7-(5-Carboxy-5-oxopentanoyl)aminocephalosporinate + Ammonia + Hydrogen peroxide (R07400, EC 1.4.3.3). Catalysed by D-amino-acid oxidase: F3L20_14925.
* Penicillin => 6-Aminopenicillanate. Penicillin + H2O <=> Carboxylate + 6-Aminopenicillanate (R02170, EC 3.5.1.11). Catalysed by penicillin G amidase: F3L20_29165, F3L20_30990.
* Penicillin => Penicilloic acid. Penicillin + H2O <=> Penicilloic acid (R06363, EC 3.5.2.6). Catalysed by beta-lactamase class A: bla (F3L20_00575).
